A KEGG organism pathway
Organism: Pseudomyxococcus hansupus (Prokaryotes > Bacteria > Myxococcota > Pseudomyxococcus)
Derived from the reference map by orthology, which does not show that the pathway is active here.

Reaction sequence 1
Step 1: 3-Phospho-D-glycerate => 3-Phosphonooxypyruvate. 3-Phospho-D-glycerate + NAD+ <=> 3-Phosphonooxypyruvate + NADH + H+ (R01513, EC 1.1.1.95). Catalysed by D-3-phosphoglycerate dehydrogenase / 2-oxoglutarate reductase: A176_000545.
Step 2: 3-Phosphonooxypyruvate => O-Phospho-L-serine. O-Phospho-L-serine + 2-Oxoglutarate <=> 3-Phosphonooxypyruvate + L-Glutamate (R04173, EC 2.6.1.52). Catalysed by phosphoserine aminotransferase: A176_001944.
Step 3: O-Phospho-L-serine => L-Serine. O-Phospho-L-serine + H2O <=> L-Serine + Orthophosphate (R00582, EC 3.1.3.3). Catalysed by phosphoserine phosphatase: A176_005879.

Reaction sequence 2 (genes listed for only part of it)
Step 1: Glycine => L-Serine. 5,10-Methylenetetrahydrofolate + Glycine + H2O <=> Tetrahydrofolate + L-Serine (R00945, EC 2.1.2.1). Catalysed by glycine hydroxymethyltransferase: A176_002126.
Step 2: L-Serine => Hydroxypyruvate. L-Serine + Glyoxylate <=> Hydroxypyruvate + Glycine (R00588, EC 2.6.1.45). Catalysed by alanine-glyoxylate transaminase / serine-glyoxylate transaminase / serine-pyruvate transaminase: A176_006736.
Step 3: Hydroxypyruvate => D-Glycerate. Reaction R01388. No gene is listed for this step.
Step 4: D-Glycerate => 2-Phospho-D-glycerate. Reaction R08572. No gene is listed for this step.
Step 5: 2-Phospho-D-glycerate <=> Phosphoenolpyruvate. 2-Phospho-D-glycerate <=> Phosphoenolpyruvate + H2O (R00658, EC 4.2.1.11). Catalysed by enolase 1/2/3: A176_002445.
Step 6: Phosphoenolpyruvate => Oxaloacetate. Orthophosphate + Oxaloacetate <=> H2O + Phosphoenolpyruvate + CO2 (R00345, EC 4.1.1.31). Catalysed by phosphoenolpyruvate carboxylase: A176_002326.
Step 7: Oxaloacetate => (S)-Malate. (S)-Malate + NAD+ <=> Oxaloacetate + NADH + H+ (R00342, EC 1.1.1.37). Catalysed by malate dehydrogenase: A176_003373.
Step 8: (S)-Malate => L-Malyl-CoA. Reaction R01256. No gene is listed for this step.
Step 9: L-Malyl-CoA => Glyoxylate. Reaction R00473. No gene is listed for this step.
Step 10: Glyoxylate => Glycine. Reaction R00588 (A176_006736), as in step 2 of reaction sequence 2.

Further reactions
- Acetate <=> Acetyl-CoA. ATP + Acetate + CoA <=> AMP + Diphosphate + Acetyl-CoA (R00235, EC 6.2.1.1). Catalysed by acetyl-CoA synthetase: A176_001048, A176_006029, A176_004468.
- (2R)-3-Sulfolactate => 3-Sulfopyruvate. (2R)-3-Sulfolactate + NAD+ <=> 3-Sulfopyruvate + NADH + H+ (R07136, EC 1.1.1.37). Catalysed by malate dehydrogenase: A176_003373.
- Glycerone phosphate <=> D-Fructose 1,6-bisphosphate. D-Fructose 1,6-bisphosphate <=> Glycerone phosphate + D-Glyceraldehyde 3-phosphate (R01068, EC 4.1.2.13). Catalysed by fructose-bisphosphate aldolase, class I: A176_003191.
- D-Fructose 6-phosphate => D-Fructose 1,6-bisphosphate. ATP + D-Fructose 6-phosphate <=> ADP + D-Fructose 1,6-bisphosphate (R00756, EC 2.7.1.11). Catalysed by 6-phosphofructokinase 2: A176_004671; ATP-dependent phosphofructokinase / diphosphate-dependent phosphofructokinase: A176_000530, A176_002891.
- L-Serine => 5,10-Methylenetetrahydromethanopterin. L-Serine + 5,6,7,8-Tetrahydromethanopterin <=> 5,10-Methylenetetrahydromethanopterin + Glycine + H2O (R09099, EC 2.1.2.1). Catalysed by glycine hydroxymethyltransferase: A176_002126.
- 2-Phospho-D-glycerate <=> 3-Phospho-D-glycerate (R01518, EC 5.4.2.11, 5.4.2.12). Catalysed by 2,3-bisphosphoglycerate-dependent phosphoglycerate mutase: A176_001411; 2,3-bisphosphoglycerate-independent phosphoglycerate mutase: A176_005754, A176_004337; 2,3-bisphosphoglycerate-dependent phosphoglycerate mutase: A176_004466.
- Formate => CO2. Formate + NAD+ <=> H+ + CO2 + NADH (R00519, EC 1.17.1.9). Catalysed by formate dehydrogenase major subunit: A176_003059; formate dehydrogenase iron-sulfur subunit: A176_003058.
- Pyruvate => Phosphoenolpyruvate. ATP + Pyruvate + H2O <=> AMP + Phosphoenolpyruvate + Orthophosphate (R00199, EC 2.7.9.2). Catalysed by pyruvate, water dikinase: A176_000033.
- Formaldehyde => Formate. Formaldehyde + NAD+ + H2O <=> Formate + NADH + H+ (R00604, EC 1.2.1.46). Catalysed by glutathione-independent formaldehyde dehydrogenase: A176_006163.
- S-(Hydroxymethyl)glutathione => S-Formylglutathione. S-(Hydroxymethyl)glutathione + NAD+ <=> S-Formylglutathione + NADH + H+ (R06983, EC 1.1.1.284). Catalysed by S-(hydroxymethyl)glutathione dehydrogenase / alcohol dehydrogenase: A176_004896.
- S-Formylglutathione => Formate. S-Formylglutathione + H2O <=> Formate + Glutathione (R00527, EC 3.1.2.12). Catalysed by S-formylglutathione hydrolase: A176_004897.

Compounds on the reference map, across all species
CO2; Pyruvate; Acetyl-CoA; Acetate; Oxaloacetate; Glycine; Glyoxylate; Formate; L-Serine; Formaldehyde; Phosphoenolpyruvate; L-Tyrosine; D-Fructose 6-phosphate; Tetrahydrofolate; Glycerone phosphate; D-Glyceraldehyde 3-phosphate; Methanol; 5,10-Methylenetetrahydrofolate; (S)-Malate; Hydroxypyruvate; Glycerone; 3-Phospho-D-glycerate; D-Ribulose 5-phosphate; Methylamine; Acetyl phosphate; D-Xylulose 5-phosphate; CO; D-Glycerate; 2-Oxoadipate; D-Fructose 1,6-bisphosphate; Tyramine; Dimethylamine; Trimethylamine; Sulfoacetaldehyde; 2-Phospho-D-glycerate; Methanofuran; Coenzyme F420; Formylmethanofuran; O-Phospho-L-serine; S-Formylglutathione; N-Methyl-L-glutamate; Reduced coenzyme F420; Trimethylamine N-oxide; 5,6,7,8-Tetrahydromethanopterin; 5-Formyl-5,6,7,8-tetrahydromethanopterin; Methane; 3-Phosphonooxypyruvate; Coenzyme M; 2-(Methylthio)ethanesulfonate; 5,10-Methenyltetrahydromethanopterin; L-Malyl-CoA; 5,10-Methylenetetrahydromethanopterin; 5-Methyl-5,6,7,8-tetrahydromethanopterin; Coenzyme B; 5-Amino-6-(1-D-ribitylamino)uracil; Coenzyme M 7-mercaptoheptanoylthreonine-phosphate heterodisulfide; 3-Sulfopyruvate; D-arabino-Hex-3-ulose 6-phosphate; (2R)-O-Phospho-3-sulfolactate; (2R)-3-Sulfolactate; S-(Hydroxymethyl)glutathione; (R)-(Homo)2-citrate; 2-Oxopimelate; 2-Oxosuberate; 7-Oxoheptanoic acid; 7-Mercaptoheptanoic acid; 7-Mercaptoheptanoylthreonine; (-)-threo-Iso(homo)2-citrate; (R)-(Homo)3-citrate; (-)-threo-Iso(homo)3-citrate; 5-Methyl-H4SPT; Tetrahydrosarcinapterin; Coenzyme F420-3; Coenzyme F420-1; Coenzyme F420-0; 7,8-Didemethyl-8-hydroxy-5-deazariboflavin; (2S)-Lactyl-2-diphospho-5'-guanosine; (2S)-2-Phospholactate; cis-(Homo)2-aconitate; cis-(Homo)3-aconitate; gamma-Glutamyltyramine; (5-Formylfuran-3-yl)methyl phosphate; [5-(Aminomethyl)furan-3-yl]methyl phosphate; [5-(Aminomethyl)furan-3-yl]methyl diphosphate; (4-{4-[2-(gamma-L-Glutamylamino)ethyl]phenoxymethyl}furan-2-yl)methanamine; 5-Amino-5-(4-hydroxybenzyl)-6-(D-ribitylimino)-5,6-dihydrouracil; Dehydro coenzyme F420-0; Enolpyruvoyl-2-diphospho-5'-guanosine

The pathway described above: Methane metabolism - Pseudomyxococcus hansupus
KEGG pathway mym00680
Class: Metabolism > Energy metabolism

Methane is metabolized principally by methanotrophs and methanogens in the global carbon cycle. Methanotrophs consume methane as the only source of carbon, while methanogens produce methane as a metabolic byproduct. Methylotrophs, which are microorganisms that can obtain energy for growth by oxidizing one-carbon compounds, such as methanol and methane, are situated between methanotrophs and methanogens. Methanogens can obtain energy for growth by converting a limited number of substrates to methane under anaerobic conditions. Three types of methanogenic pathways are known: CO2 to methane, methanol to methane, and acetate to methane. Methanogens use 2-mercaptoethanesulfonate (CoM; coenzyme M) as the terminal methyl carrier in methanogenesis and have four enzymes for CoM biosynthesis. Coenzyme B-Coenzyme M heterodisulfide reductase (Hdr), requiring for the final reaction steps of methanogenic pathway, is divided into two types: cytoplasmic HdrABC in most methanogens and membrane-bound HdrED in Methanosarcina species. In methanotrophs and methyltrophs methane is oxidized to form formaldehyde, which is at the diverging point for further oxidation to CO2 for energy source and assimilation for biosynthesis. There are three pathways that convert formaldehyde to C2 or C3 compounds: serine pathway, ribulose monophosphate pathway, and xylulose monophosphate pathway. The first two pathways are found in prokaryotes and the third is found in yeast. As a special case of methylotrophs, various amines can be used as carbon sources in trimethylamine metabolism.

Modules complete in this genome
- Serine biosynthesis, glycerate-3P => serine (M00020)

Related pathways
- Glycolysis / Gluconeogenesis; Pentose phosphate pathway; Glycine, serine and threonine metabolism; Lysine biosynthesis; Glyoxylate and dicarboxylate metabolism; Other carbon fixation pathways; Riboflavin metabolism; Folate biosynthesis; Nitrogen metabolism; Sulfur metabolism
